Coenzyme A biosynthesis in Methanolobus halotolerans

Class: Cofactor biosynthesis. Proteins placed by automatic annotation (unreviewed entries).

Sub-pathway: CoA from (R)-pantothenate
Step 3 of 5: phosphopantothenoylcysteine decarboxylase (EC 4.1.1.36); phosphopantothenate--cysteine ligase (CTP) (EC 6.3.2.5). Genes: coaBC (CUN85_00250, A0A4E0PYE9)
  N-[(R)-4-phosphopantothenoyl]-L-cysteine + H(+) = (R)-4'-phosphopantetheine + CO2 [RHEA:16793]
  (R)-4'-phosphopantothenate + L-cysteine + CTP = N-[(R)-4-phosphopantothenoyl]-L-cysteine + CMP + diphosphate + H(+) [RHEA:19397]
Step 4 of 5: pantetheine-phosphate adenylyltransferase (EC 2.7.7.3). Genes: coaD (CUN85_02445, A0A4E0PZE6)
  (R)-4'-phosphopantetheine + ATP + H(+) = 3'-dephospho-CoA + diphosphate [RHEA:19801]

Not placed at a step:
Member: 2-dehydropantoate 2-reductase (EC 1.1.1.169). Genes: CUN85_05460 (A0A4E0PWP0)
  (R)-pantoate + NADP(+) = 2-dehydropantoate + NADPH + H(+) [RHEA:16233]
  (R)-pantoate + NAD(+) = 2-dehydropantoate + NADH + H(+) [RHEA:61292]
Member: aspartate 1-decarboxylase (EC 4.1.1.11); tyrosine decarboxylase (EC 4.1.1.25). Genes: mfnA (CUN85_08235, A0A4E0PWS0)
  L-aspartate + H(+) = beta-alanine + CO2 [RHEA:19497]
  L-tyrosine + H(+) = tyramine + CO2 [RHEA:14345]
Member: 4-phosphopantoate--beta-alanine ligase (EC 6.3.2.36). Genes: CUN85_00235 (A0A4E0Q285)
  (R)-4-phosphopantoate + beta-alanine + ATP = (R)-4'-phosphopantothenate + AMP + diphosphate + H(+) [RHEA:27930]
Member: pantoate kinase (EC 2.7.1.169). Genes: CUN85_00245 (A0A4E0QDA1)
  (R)-pantoate + ATP = (R)-4-phosphopantoate + ADP + H(+) [RHEA:28246]
Member: GTP-dependent dephospho-CoA kinase (EC 2.7.1.237). Genes: CUN85_00365 (A0A4E0Q0N1)
  3'-dephospho-CoA + GTP = GDP + CoA + H(+) [RHEA:61156]
